RNA biosynthesis > transcriptional regulation > Homeobox  transcription factor superfamily > transcription factor (HD-ZIP I/II)
Oryza alta, MapMan bin assignment (PLAZA 5.0)

Identifier: 15.5.3.1
Parent bin: RNA biosynthesis > transcriptional regulation > Homeobox  transcription factor superfamily

Genes assigned to this bin (48):
GWHGAZTO000711, GWHGAZTO000875, GWHGAZTO000992, GWHGAZTO001336, GWHGAZTO004068, GWHGAZTO006651, GWHGAZTO007250, GWHGAZTO008214, GWHGAZTO008452, GWHGAZTO009817, GWHGAZTO016565, GWHGAZTO020591, GWHGAZTO022337, GWHGAZTO022515, GWHGAZTO022619, GWHGAZTO022930, GWHGAZTO030713, GWHGAZTO030775, GWHGAZTO036855, GWHGAZTO036856, GWHGAZTO044750, GWHGAZTO048508, GWHGAZTO048874, GWHGAZTO049019, GWHGAZTO051122,
GWHGAZTO051872, GWHGAZTO052402, GWHGAZTO056410, GWHGAZTO059576, GWHGAZTO060613, GWHGAZTO062084, GWHGAZTO068317, GWHGAZTO070713, GWHGAZTO071456, GWHGAZTO072225, GWHGAZTO073542, GWHGAZTO080357, GWHGAZTO080426, GWHGAZTO085741, GWHGAZTO085743, GWHGAZTO089080, GWHGAZTO089081, GWHGAZTO095074, GWHGAZTO095495, GWHGAZTO095658, GWHGAZTO097577, GWHGAZTO098292, GWHGAZTO098790
